Organism: Cardamine hirsuta
Source: MapMan bin assignment (PLAZA 5.0)

Genes assigned to this bin (1):
- CARHR120320

MapMan bin: Phytohormone action > jasmonic acid > conjugation and degradation > jasmonoyl-amino acid carboxylase
Identifier: 11.7.3.3
Parent bin: Phytohormone action > jasmonic acid > conjugation and degradation
